Organism: Amniculicola lignicola CBS 123094. Proteins placed by automatic annotation (unreviewed entries).

Sub-pathway: (S)-allantoin from urate
Step 1 of 3: factor independent urate hydroxylase (EC 1.7.3.3). Genes: P154DRAFT_522858 (A0A6A5WF44)
  urate + O2 + H2O = 5-hydroxyisourate + H2O2 [RHEA:21368]

Pathway: urate degradation (purine metabolism) in Amniculicola lignicola CBS 123094.
